IMP biosynthesis via salvage pathway in Caloramator mitchellensis

Class: Purine metabolism. Proteins placed by automatic annotation (unreviewed entries).

Sub-pathway: IMP from hypoxanthine
Step 1 of 1: hypoxanthine phosphoribosyltransferase (EC 2.4.2.8). Genes: hpt_2 (ABG79_01418, A0A0R3K2X4)
  IMP + diphosphate = hypoxanthine + 5-phospho-alpha-D-ribose 1-diphosphate [RHEA:17973]
  GMP + diphosphate = guanine + 5-phospho-alpha-D-ribose 1-diphosphate [RHEA:25424]
Step 1 of 1: hypoxanthine phosphoribosyltransferase (EC 2.4.2.8). Genes: hpt_1 (ABG79_00825, A0A0R3K551)
  GMP + diphosphate = guanine + 5-phospho-alpha-D-ribose 1-diphosphate [RHEA:25424]
  IMP + diphosphate = hypoxanthine + 5-phospho-alpha-D-ribose 1-diphosphate [RHEA:17973]
